Pathway: Glutathione metabolism - Segatella hominis
KEGG pathway shoi00480
Organism: Segatella hominis (Prokaryotes > Bacteria > Bacteroidota > Segatella)
Derived from the reference map by orthology, which does not show that the pathway is active here.
Only part of this genome's gene assignments is listed here.
Class: Metabolism > Metabolism of other amino acids

## Reactions
* Glutathione => Glutathione disulfide. Hydrogen peroxide + 2 Glutathione <=> Glutathione disulfide + 2 H2O (R00274, EC 1.11.1.9). Catalysed by glutathione peroxidase: KUA50_007245.
* NADP+ => NADPH. Isocitrate + NADP+ <=> 2-Oxoglutarate + CO2 + NADPH + H+ (R00267, EC 1.1.1.42). Catalysed by isocitrate dehydrogenase: KUA50_009835.
